ID signaling
Organism: Sus scrofa. WikiPathways WP53.
This pathway was inferred from Homo sapiens pathway WP53.gpml (WP53_r142047) with a 87.0% conversion rate.
Classified as: signaling pathway; Inhibitor of DNA binding signaling pathway

The Inhibitor of DNA binding (ID) proteins belong to the class V HLH family of transcription factors. Four ID proteins (ID 1-4)are known in humans. Unlike the basic HLH (bHLH) transcription factors, ID proteins lack the basic DNA binding region. They can heterodimerize with class I bHLH transcription factors to form inactive complexes. They thus act as dominant negative inhibitors of the class I bHLH transcription factors. They are also capable of regulating the activity of class II HLH transcription factors. Since, class I and II HLH proteins regulate the expression of cell type-specific genes and differentiated phenotype, ID proteins are thought to regulate the cross-talk between the pathways involved in cell growth and differentiation. Aberrant expression of ID proteins are found in many primary tumors and are found to regulate many steps in cancer progression including neo-angiogenesis, invasion and migration, proliferation and growth, cell-cell interaction and differentiation. These include head and neck squamous cell carcinoma, esophageal squamous cell carcinoma, melanoma, hepatocellular carcinonoma, pancreatic cancer, ovarian cancer, cervical cancer, breast cancer  and prostate cancer. Among the transcription factors that ID proteins associate with are the Ets family members (ELKs)  and paired box family (PAXs). They can also bind to the retinoblastoma and retinoblastoma-like proteins (RBLs), which are thought to be tumor suppressors. IDs can also be phosphorylated by CDK2.
  
Please access this pathway at NetSlim database.

If you use this pathway, please cite following paper:
Kandasamy, K., Mohan, S. S., Raju, R., Keerthikumar, S., Kumar, G. S. S., Venugopal, A. K., Telikicherla, D., Navarro, J. D., Mathivanan, S., Pecquet, C., Gollapudi, S. K., Tattikota, S. G., Mohan, S., Padhukasahasram, H., Subbannayya, Y., Goel, R., Jacob, H. K. C., Zhong, J., Sekhar, R., Nanjappa, V., Balakrishnan, L., Subbaiah, R., Ramachandra, Y. L., Rahiman, B. A., Prasad, T. S. K., Lin, J., Houtman, J. C. D., Desiderio, S., Renauld, J., Constantinescu, S. N., Ohara, O., Hirano, T., Kubo, M., Singh, S., Khatri, P., Draghici, S., Bader, G. D., Sander, C., Leonard, W. J. and Pandey, A. (2010). NetPath: A public resource of curated signal transduction pathways.  Genome Biology . 11:R3.

How the pathway is wired (the order is not curated; it follows the arrows of the diagram):
1. Receptor -> ID1/ ID2/ ID3 protein expression (dashed line)
2. ID1 -> ELK4 + ELK1 (ID1 interacts with SAP1 in Cos-7 cells.)
3. ID2 {P} -> PAX2 (ID2 interacts with PAX2 in NIH 3T3 and Cos-7 cells.)
4. CCNE1 -> ID3 {P}
5. ID3 {P} -> SREBF1 + PAX5
6. ID3 {P} -> MYOD1 + ELK1 (ID3 interacts with MYOD1 in HeLa cells.)

Also drawn, without a connecting line: CDK2

Members (16): RBL1, RB1, ELK3, PAX5, MYOD1, PAX8, ELK1, RBL2, ID3, ELK4, CCNE1, PAX2, CDK2, SREBF1, ID2, ID1

Diagram labels: LEGEND; mRNA; Protein; Enzyme complex; Protein-protein interaction; Leads to through unknown mechanism; Positive regulation of gene expression; Negative regulation of gene expression; Auto catalysis; Acetylation; Deacetylation; Phosphorylation; Dephosphorylation; Sumoylation; Desumoylation; Ubiquitination; Deubiquitination; Methylation; Demethylation; Regulation of gene expression; Palmitoylation; Proteolytic cleavage; Inhibition; Transport; Induced catalysis
References:
- Kandasamy K et al. (2010) NetPath: a public resource of curated signal transduction pathways. Genome Biol. PMID 20067622